Nucleotides and nucleic acids in Planktothrix agardhii NIVA CYA 126 8
Subsystem of EMBL GEMs Planktothrix agardhii NIVA CYA 126 8, a genome-scale metabolic model of Planktothrix agardhii NIVA CYA 126 8. It holds 6 reactions and 3 genes.
The model file names no subsystems; reactions are grouped by the subsystem or pathway that their identifiers have in BiGG, VMH, KEGG or MetaCyc, so a group may be only a fragment of its pathway.

1. 3  nucleotidase  3  AMP (3NUCLE1), EC 3.1.3.6
   H2O + 3'-AMP → Adenosine + Phosphate  (cytosol)
   Genes: WP_042156614.1

2. 3  nucleotidase  3  UMP (3NUCLE2), EC 3.1.3.6
   H2O + 3'-UMP → Phosphate + Uridine  (cytosol)
   Genes: WP_042156614.1

3. 3  nucleotidase  3  cMP (3NUCLE3), EC 3.1.3.6
   H2O + 3'-cmp → Cytidine + Phosphate  (cytosol)
   Genes: WP_042156614.1

4. 3  nucleotidase  guanosine 3  phosphate (3NUCLE4), EC 3.1.3.6
   H2O + 3'-GMP → Guanosine + Phosphate  (cytosol)
   Genes: WP_042156614.1

5. Deoxycytidine kinase (ADADir), EC 2.7.1.145, 2.7.1.213, 2.7.1.74
   ATP + Deoxycytidine → ADP + DCMP + H+  (cytosol)

6. Uricase (URIC), EC 1.7.3.3
   2 H2O + O2 + Urate → Allantoin + CO2 + Hydrogen peroxide  (cytosol)
   Genes: WP_042151841.1 or WP_081846446.1